Organism: Bos taurus

Inferred computationally, by protein orthology, from the curated human pathway; names of forms and residue numbers follow that pathway's proteins.

Steps, following the curated links (steps without a link are placed after those that make their inputs):

(1) SGT1 binds HSP90
Reaction: HSP90AB1 + SUGT1 → SUGT1:HSP90
Location: cytosol
Where:
  SUGT1:HSP90 = complex of HSP90AB1, SUGT1
Evidence (PubMed): 14761955
Leads to: step 2

(2) SGT1:HSP90 binds inactive NLRP3
Reaction: SUGT1:HSP90 + NLRP3 → NLRP3:SUGT1:HSP90
Location: cytosol
Where:
  NLRP3:SUGT1:HSP90 = complex of SUGT1:HSP90, NLRP3
Evidence (PubMed): 29712950, 17435760
Leads to: step 7

(3) PSTPIP1 binds Pyrin
Reaction: PSTPIP1 trimer + Pyrin trimer → PSTPIP1 trimer:Pyrin trimer
Location: cytosol
Where:
  PSTPIP1 trimer = complex of 3 PSTPIP1
  Pyrin trimer = complex of 3 A0A3Q1M2Q8
  PSTPIP1 trimer:Pyrin trimer = complex of PSTPIP1 trimer, Pyrin trimer
Evidence (PubMed): 17964261, 21083527, 9857189, 14595024
Leads to: step 4

(4) Pyrin binds ASC
Reaction: 3 PYCARD + Pyrin trimer → Pyrin trimer:ASC
Location: cytosol
Where:
  Pyrin trimer:ASC = complex of 3 PYCARD, Pyrin trimer
Evidence (PubMed): 17964261, 11498534, 12615073, 12667444

(5) P2X7 mediates membrane pores that include pannexin-1
Reaction: PANX1 heptamer + ATP:P2X7 oligomer → ATP:P2X7 oligomer:PANX1 heptamer
Location: plasma membrane
Where:
  PANX1 heptamer = complex of 7 PANX1
  ATP:P2X7 oligomer = complex of 3 ATP:P2X7
  ATP:P2X7 = complex of ATP, P2RX7
  ATP:P2X7 oligomer:PANX1 heptamer = complex of PANX1 heptamer, ATP:P2X7 oligomer
Evidence (PubMed): 11707406, 18404507, 15715654, 15896293, 15075209, 450099, 18596211, 3597398, 2182768, 17036048, 17240370, 14597722
Leads to: step 7

(6) P2X7 mediates loss of intracellular K+
Reaction: K+ [cytosol] → K+ [extracellular region]
Catalysed by: ATP:P2X7 oligomer [plasma membrane], extracellularly ATP-gated monoatomic cation channel activity
Evidence (PubMed): 11157473, 18404507, 9023774
Leads to: step 7

(7) NLRP3 activation by small molecules
Reaction: NLRP3:SUGT1:HSP90 + NLRP3 elicitor small molecules → SUGT1:HSP90 + NLRP3 elicitor small molecules:NLRP3
Location: cytosol
Where:
  NLRP3 elicitor small molecules = any of HUA, SiO2, Asb
  HUA = hyaluronate
  SiO2 = silicon dioxide
  Asb = asbestos
  NLRP3 elicitor small molecules:NLRP3 = complex of NLRP3 elicitor small molecules, NLRP3
Evidence (PubMed): 18604214, 17121814, 11607846, 18604209, 15075209, 17132626, 20303873, 19501527, 17036048, 19826485, 18280002, 12766759

(8) ROS oxidize thioredoxin
Reaction: TXN + ROS → 2xHC-TXN
Location: cytosol
Where:
  ROS = reactive oxygen species
  2xHC-TXN: with L-cystine (cross-link) at 32
Evidence (PubMed): 20023662, 17132626, 18403674

(9) TXNIP binds reduced thioredoxin
Reaction: TXNIP + TXN → Thioredoxin:TXNIP
Location: cytosol
Where:
  Thioredoxin:TXNIP = complex of TXNIP, TXN
Evidence (PubMed): 17603038, 10419473

Genes (10): A0A3Q1M2Q8, HSP90AB1, NLRP3, P2RX7, PANX1, PSTPIP1, PYCARD, SUGT1, TXN, TXNIP

These steps make up the pathway: The NLRP3 inflammasome
Reactome R-BTA-844456

Part of: Inflammasomes

Evidence (PubMed): 18604214, 11607846, 15075209, 20303873, 19501527, 17036048, 16498449, 12766759